One subsystem of EMBL GEMs Thiorhodococcus drewsii AZ1, a genome-scale metabolic model of Thiorhodococcus drewsii AZ1: 171 reactions and 23 genes (part 2 of 2).
The model file names no subsystems; reactions are grouped by the subsystem or pathway that their identifiers have in BiGG, VMH, KEGG or MetaCyc, so a group may be only a fragment of its pathway.

- H2O + Octadecanoyl-phosphate (n-C18:1) → 2 H+ + Octadecenoate (n-C18:1) + Phosphate in the cytosol. Acylphosphatase (C18:1), encoded by WP_007040154.1.
- 2-Acyl-sn-glycero-3-phosphoethanolamine (n-C18:1) + ATP + Octadecenoate (n-C18:1) → AMP + Phosphatidylethanolamine (dioctadec-11-enoyl, n-C18:1) + Diphosphate in the cytosol. 2-acyl-glycerophospho-ethanolamine acyltransferase (n-C18:1), encoded by WP_007038868.1 or WP_007039407.1.
- 2-Acyl-sn-glycero-3-phosphoglycerol (n-C18:1) + ATP + Octadecenoate (n-C18:1) → AMP + Phosphatidylglycerol (dioctadec-11-enoyl, n-C18:1) + Diphosphate in the cytosol. 2-acyl-glycerophospho-glycerol acyltransferase (n-C18:1), encoded by WP_007038868.1 or WP_007039407.1.
- Dihydroxyacetone phosphate + H+ + NADPH → Glycerol 3-phosphate + NADP+ in the cytosol. Glycerol-3-phosphate dehydrogenase (NADP) (EC 1.1.1.94), encoded by WP_007040880.1.
- Sn-Glycero-3-phosphoethanolamine + H2O → Ethanolamine + Glycerol 3-phosphate + H+ in the cytosol. Glycerophosphodiester phosphodiesterase (Glycerophosphoethanolamine) (EC 3.1.4.46), encoded by WP_007041028.1.
- H2O + Phosphatidylglycerophosphate (didodecanoyl, n-C12:0) → Phosphatidylglycerol (didodecanoyl, n-C12:0) + Phosphate in the periplasm. Phosphatidylglycerol phosphate phosphatase (periplasm, n-C14:0) (EC 3.1.3.27), encoded by WP_007040371.1.
- 2 Phosphatidylglycerol (didodecanoyl, n-C12:0) ⇌ Cardiolipin (tetradodecanoyl, n-C12:0) + Glycerol in the periplasm. Cardiolipin synthase (periplasmic, n-C12:0), encoded by WP_007039193.1 or WP_007039265.1 or WP_007041155.1.
- Cardiolipin (tetradodecanoyl, n-C12:0) + H2O → H+ + 1,2-didodecanoyl-sn-glycerol 3-phosphate + Phosphatidylglycerol (didodecanoyl, n-C12:0) in the periplasm. Cardiolipin hydrolase (periplasm, n-C12:0), no gene assigned.
- H2O + 1,2-didodecanoyl-sn-glycerol 3-phosphate → 1-dodecanoyl-sn-glycerol 3-phosphate + Dodecanoate (n-C12:0) + H+ in the periplasm. Phospholipase A2 (phosphatidate, n-C12:0) (periplasm) (EC 3.1.1.4), encoded by WP_007041100.1.
- 1-dodecanoyl-sn-glycerol 3-phosphate + H2O → Dodecanoate (n-C12:0) + Glycerol 3-phosphate + H+ in the periplasm. Lysophospholipase L1 (2-acylglycerophosphotidate, n-C12:0) (periplasm) (EC 3.1.1.5), encoded by WP_007041240.1.
- H2O + Phosphatidylglycerol (didodecanoyl, n-C12:0) → 2-Acyl-sn-glycero-3-phosphoglycerol (n-C12:0) + Dodecanoate (n-C12:0) + H+ in the periplasm. Phospholipase A1 (phosphatidylglycerol, n-C12:0) (periplasm), encoded by WP_007041100.1.
- H2O + Phosphatidylglycerol (didodecanoyl, n-C12:0) → 1-Acyl-sn-glycero-3-phosphoglycerol (n-C12:0) + Dodecanoate (n-C12:0) + H+ in the periplasm. Phospholipase A2 (phosphatidylglycerol, n-C12:0) (periplasm), encoded by WP_007041100.1.
- 1-Acyl-sn-glycero-3-phosphoglycerol (n-C12:0) + H2O → Dodecanoate (n-C12:0) + Glycerophosphoglycerol + H+ in the periplasm. Lysophospholipase L1 (2-acylglycerophosphoglycerol, n-C12:0) (periplasm), encoded by WP_007041240.1.
- Glycerophosphoglycerol + H2O → Glycerol + Glycerol 3-phosphate + H+ in the periplasm. Glycerophosphodiester phosphodiesterase (Glycerophosphoglycerol) (EC 3.1.4.46), no gene assigned.
- 2 Phosphatidylglycerol (ditetradecanoyl, n-C14:0) ⇌ Cardiolipin (tetratetradecanoyl, n-C14:0) + Glycerol in the periplasm. Cardiolipin synthase (periplasmic, n-C14:0), encoded by WP_007039193.1 or WP_007039265.1.
- Cardiolipin (tetratetradecanoyl, n-C14:0) + H2O → H+ + 1,2-ditetradecanoyl-sn-glycerol 3-phosphate + Phosphatidylglycerol (ditetradecanoyl, n-C14:0) in the periplasm. Cardiolipin hydrolase (periplasm, n-C14:0), no gene assigned.
- H2O + 1,2-ditetradecanoyl-sn-glycerol 3-phosphate → 1-tetradecanoyl-sn-glycerol 3-phosphate + H+ + Tetradecanoate (n-C14:0) in the periplasm. Phospholipase A2 (phosphatidate, n-C14:0) (periplasm) (EC 3.1.1.4), encoded by WP_007041100.1.
- 1-tetradecanoyl-sn-glycerol 3-phosphate + H2O → Glycerol 3-phosphate + H+ + Tetradecanoate (n-C14:0) in the periplasm. Lysophospholipase L1 (2-acylglycerophosphotidate, n-C14:0) (periplasm) (EC 3.1.1.5), encoded by WP_007041240.1.
- H2O + Phosphatidylglycerol (ditetradecanoyl, n-C14:0) → 2-Acyl-sn-glycero-3-phosphoglycerol (n-C14:0) + H+ + Tetradecanoate (n-C14:0) in the periplasm. Phospholipase A1 (phosphatidylglycerol, n-C14:0) (periplasm), encoded by WP_007041100.1.
- H2O + Phosphatidylglycerol (ditetradecanoyl, n-C14:0) → 1-Acyl-sn-glycero-3-phosphoglycerol (n-C14:0) + H+ + Tetradecanoate (n-C14:0) in the periplasm. Phospholipase A2 (phosphatidylglycerol, n-C14:0) (periplasm), encoded by WP_007041100.1.
- 1-Acyl-sn-glycero-3-phosphoglycerol (n-C14:0) + H2O → Glycerophosphoglycerol + H+ + Tetradecanoate (n-C14:0) in the periplasm. Lysophospholipase L1 (2-acylglycerophosphoglycerol, n-C14:0) (periplasm), encoded by WP_007041240.1.
- 2 Phosphatidylglycerol (ditetradec-7-enoyl, n-C14:1) ⇌ Cardiolipin (tetratetradec-7-enoyl, n-C14:1) + Glycerol in the periplasm. Cardiolipin synthase (periplasmic, n-C14:1), encoded by WP_007039193.1 or WP_007039265.1.
- Cardiolipin (tetratetradec-7-enoyl, n-C14:1) + H2O → H+ + 1,2-ditetradec-7-enoyl-sn-glycerol 3-phosphate + Phosphatidylglycerol (ditetradec-7-enoyl, n-C14:1) in the periplasm. Cardiolipin hydrolase (periplasm, n-C14:1), no gene assigned.
- H2O + 1,2-ditetradec-7-enoyl-sn-glycerol 3-phosphate → 1-tetradec-7-enoyl-sn-glycerol 3-phosphate + H+ + Tetradecenoate (n-C14:1) in the periplasm. Phospholipase A2 (phosphatidate, n-C14:1) (periplasm) (EC 3.1.1.4), encoded by WP_007041100.1.
- 1-tetradec-7-enoyl-sn-glycerol 3-phosphate + H2O → Glycerol 3-phosphate + H+ + Tetradecenoate (n-C14:1) in the periplasm. Lysophospholipase L1 (2-acylglycerophosphotidate, n-C14:1) (periplasm) (EC 3.1.1.5), encoded by WP_007041240.1.
- H2O + Phosphatidylglycerol (ditetradec-7-enoyl, n-C14:1) → 2-Acyl-sn-glycero-3-phosphoglycerol (n-C14:1) + H+ + Tetradecenoate (n-C14:1) in the periplasm. Phospholipase A1 (phosphatidylglycerol, n-C14:1) (periplasm), encoded by WP_007041100.1.
- H2O + Phosphatidylglycerol (ditetradec-7-enoyl, n-C14:1) → 1-Acyl-sn-glycero-3-phosphoglycerol (n-C14:1) + H+ + Tetradecenoate (n-C14:1) in the periplasm. Phospholipase A2 (phosphatidylglycerol, n-C14:1) (periplasm), encoded by WP_007041100.1.
- 1-Acyl-sn-glycero-3-phosphoglycerol (n-C14:1) + H2O → Glycerophosphoglycerol + H+ + Tetradecenoate (n-C14:1) in the periplasm. Lysophospholipase L1 (2-acylglycerophosphoglycerol, n-C14:1) (periplasm), encoded by WP_007041240.1.
- 2 Phosphatidylglycerol (dihexadecanoyl, n-C16:0) ⇌ Cardiolipin (tetrahexadecanoyl, n-C16:0) + Glycerol in the periplasm. Cardiolipin synthase (periplasmic, n-C16:0), encoded by WP_007039193.1 or WP_007039265.1 or WP_007041155.1.
- Cardiolipin (tetrahexadecanoyl, n-C16:0) + H2O → H+ + 1,2-dihexadecanoyl-sn-glycerol 3-phosphate + Phosphatidylglycerol (dihexadecanoyl, n-C16:0) in the periplasm. Cardiolipin hydrolase (periplasm, n-C16:0), no gene assigned.
- H2O + 1,2-dihexadecanoyl-sn-glycerol 3-phosphate → 1-hexadecanoyl-sn-glycerol 3-phosphate + H+ + Hexadecanoate (n-C16:0) in the periplasm. Phospholipase A2 (phosphatidate, n-C16:0) (periplasm) (EC 3.1.1.4), encoded by WP_007041100.1.
- 1-hexadecanoyl-sn-glycerol 3-phosphate + H2O → Glycerol 3-phosphate + H+ + Hexadecanoate (n-C16:0) in the periplasm. Lysophospholipase L1 (2-acylglycerophosphotidate, n-C16:0) (periplasm) (EC 3.1.1.5), encoded by WP_007041240.1.
- H2O + Phosphatidylglycerol (dihexadecanoyl, n-C16:0) → 2-Acyl-sn-glycero-3-phosphoglycerol (n-C16:0) + H+ + Hexadecanoate (n-C16:0) in the periplasm. Phospholipase A1 (phosphatidylglycerol, n-C16:0) (periplasm), encoded by WP_007041100.1.
- H2O + Phosphatidylglycerol (dihexadecanoyl, n-C16:0) → 1-Acyl-sn-glycero-3-phosphoglycerol (n-C16:0) + H+ + Hexadecanoate (n-C16:0) in the periplasm. Phospholipase A2 (phosphatidylglycerol, n-C16:0) (periplasm), encoded by WP_007041100.1.
- 1-Acyl-sn-glycero-3-phosphoglycerol (n-C16:0) + H2O → Glycerophosphoglycerol + H+ + Hexadecanoate (n-C16:0) in the periplasm. Lysophospholipase L1 (2-acylglycerophosphoglycerol, n-C16:0) (periplasm), encoded by WP_007041240.1.
- 2 Phosphatidylglycerol (dihexadec-9-enoyl, n-C16:1) ⇌ Cardiolipin (tetrahexadec-9-enoyl, n-C16:1) + Glycerol in the periplasm. Cardiolipin synthase (periplasmic, n-C16:1), encoded by WP_007039193.1 or WP_007039265.1 or WP_007041155.1.
- Cardiolipin (tetrahexadec-9-enoyl, n-C16:1) + H2O → H+ + 1,2-dihexadec-9-enoyl-sn-glycerol 3-phosphate + Phosphatidylglycerol (dihexadec-9-enoyl, n-C16:1) in the periplasm. Cardiolipin hydrolase (periplasm, n-C16:1), no gene assigned.
- H2O + 1,2-dihexadec-9-enoyl-sn-glycerol 3-phosphate → 1-hexadec-9-enoyl-sn-glycerol 3-phosphate + H+ + Hexadecenoate (n-C16:1) in the periplasm. Phospholipase A2 (phosphatidate, n-C16:1) (periplasm), encoded by WP_007041100.1.
- 1-hexadec-9-enoyl-sn-glycerol 3-phosphate + H2O → Glycerol 3-phosphate + H+ + Hexadecenoate (n-C16:1) in the periplasm. Lysophospholipase L1 (2-acylglycerophosphotidate, n-C16:1) (periplasm), encoded by WP_007041240.1.
- H2O + Phosphatidylglycerol (dihexadec-9-enoyl, n-C16:1) → 2-Acyl-sn-glycero-3-phosphoglycerol (n-C16:1) + H+ + Hexadecenoate (n-C16:1) in the periplasm. Phospholipase A1 (phosphatidylglycerol, n-C16:1) (periplasm), encoded by WP_007041100.1.
- H2O + Phosphatidylglycerol (dihexadec-9-enoyl, n-C16:1) → 1-Acyl-sn-glycero-3-phosphoglycerol (n-C16:1) + H+ + Hexadecenoate (n-C16:1) in the periplasm. Phospholipase A2 (phosphatidylglycerol, n-C16:1) (periplasm), encoded by WP_007041100.1.
- 1-Acyl-sn-glycero-3-phosphoglycerol (n-C16:1) + H2O → Glycerophosphoglycerol + H+ + Hexadecenoate (n-C16:1) in the periplasm. Lysophospholipase L1 (2-acylglycerophosphoglycerol, n-C16:1) (periplasm), encoded by WP_007041240.1.
- 2 Phosphatidylglycerol (dioctadecanoyl, n-C18:0) ⇌ Cardiolipin (tetraoctadecanoyl, n-C18:0) + Glycerol in the periplasm. Cardiolipin synthase (periplasmic, n-C18:0), encoded by WP_007039193.1 or WP_007039265.1 or WP_007041155.1.
- Cardiolipin (tetraoctadecanoyl, n-C18:0) + H2O → H+ + 1,2-dioctadecanoyl-sn-glycerol 3-phosphate + Phosphatidylglycerol (dioctadecanoyl, n-C18:0) in the periplasm. Cardiolipin hydrolase (periplasm, n-C18:0), no gene assigned.
- H2O + 1,2-dioctadecanoyl-sn-glycerol 3-phosphate → 1-octadecanoyl-sn-glycerol 3-phosphate + H+ + Octadecanoate (n-C18:0) in the periplasm. Phospholipase A2 (phosphatidate, n-C18:0) (periplasm) (EC 3.1.1.4), encoded by WP_007041100.1.
- 1-octadecanoyl-sn-glycerol 3-phosphate + H2O → Glycerol 3-phosphate + H+ + Octadecanoate (n-C18:0) in the periplasm. Lysophospholipase L1 (2-acylglycerophosphotidate, n-C18:0) (periplasm) (EC 3.1.1.5), encoded by WP_007041240.1.
- H2O + Phosphatidylglycerol (dioctadecanoyl, n-C18:0) → 2-Acyl-sn-glycero-3-phosphoglycerol (n-C18:0) + H+ + Octadecanoate (n-C18:0) in the periplasm. Phospholipase A1 (phosphatidylglycerol, n-C18:0) (periplasm), encoded by WP_007041100.1.
- H2O + Phosphatidylglycerol (dioctadecanoyl, n-C18:0) → 1-Acyl-sn-glycero-3-phosphoglycerol (n-C18:0) + H+ + Octadecanoate (n-C18:0) in the periplasm. Phospholipase A2 (phosphatidylglycerol, n-C18:0) (periplasm), encoded by WP_007041100.1.
- 1-Acyl-sn-glycero-3-phosphoglycerol (n-C18:0) + H2O → Glycerophosphoglycerol + H+ + Octadecanoate (n-C18:0) in the periplasm. Lysophospholipase L1 (2-acylglycerophosphoglycerol, n-C18:0) (periplasm), encoded by WP_007041240.1.
- 2 Phosphatidylglycerol (dioctadec-11-enoyl, n-C18:1) ⇌ Cardiolipin (tetraoctadec-11-enoyl, n-C18:1) + Glycerol in the periplasm. Cardiolipin synthase (periplasmic, n-C18:1), encoded by WP_007039193.1 or WP_007039265.1 or WP_007041155.1.
- Cardiolipin (tetraoctadec-11-enoyl, n-C18:1) + H2O → H+ + 1,2-dioctadec-11-enoyl-sn-glycerol 3-phosphate + Phosphatidylglycerol (dioctadec-11-enoyl, n-C18:1) in the periplasm. Cardiolipin hydrolase (periplasm, n-C18:1), no gene assigned.
- H2O + 1,2-dioctadec-11-enoyl-sn-glycerol 3-phosphate → 1-octadec-11-enoyl-sn-glycerol 3-phosphate + H+ + Octadecenoate (n-C18:1) in the periplasm. Phospholipase A2 (phosphatidate, n-C18:1) (periplasm), encoded by WP_007041100.1.
- 1-octadec-11-enoyl-sn-glycerol 3-phosphate + H2O → Glycerol 3-phosphate + H+ + Octadecenoate (n-C18:1) in the periplasm. Lysophospholipase L1 (2-acylglycerophosphotidate, n-C18:1) (periplasm), encoded by WP_007041240.1.
- H2O + Phosphatidylglycerol (dioctadec-11-enoyl, n-C18:1) → 2-Acyl-sn-glycero-3-phosphoglycerol (n-C18:1) + H+ + Octadecenoate (n-C18:1) in the periplasm. Phospholipase A1 (phosphatidylglycerol, n-C18:1) (periplasm), encoded by WP_007041100.1.
- H2O + Phosphatidylglycerol (dioctadec-11-enoyl, n-C18:1) → 1-Acyl-sn-glycero-3-phosphoglycerol (n-C18:1) + H+ + Octadecenoate (n-C18:1) in the periplasm. Phospholipase A2 (phosphatidylglycerol, n-C18:1) (periplasm), encoded by WP_007041100.1.
- 1-Acyl-sn-glycero-3-phosphoglycerol (n-C18:1) + H2O → Glycerophosphoglycerol + H+ + Octadecenoate (n-C18:1) in the periplasm. Lysophospholipase L1 (2-acylglycerophosphoglycerol, n-C18:1) (periplasm), encoded by WP_007041240.1.
- H2O + Phosphatidylglycerophosphate (ditetradecanoyl, n-C14:0) → Phosphatidylglycerol (ditetradecanoyl, n-C14:0) + Phosphate in the periplasm. Phosphatidylglycerol phosphate phosphatase (periplasm, n-C14:0), encoded by WP_007040371.1.
- H2O + Phosphatidylglycerophosphate (ditetradec-7-enoyl, n-C14:1) → Phosphatidylglycerol (ditetradec-7-enoyl, n-C14:1) + Phosphate in the periplasm. Phosphatidylglycerol phosphate phosphatase (periplasm, n-C14:1), encoded by WP_007040371.1.
- H2O + Phosphatidylglycerophosphate (dihexadecanoyl, n-C16:0) → Phosphatidylglycerol (dihexadecanoyl, n-C16:0) + Phosphate in the periplasm. Phosphatidylglycerol phosphate phosphatase (periplasm, n-C16:0) (EC 3.1.3.27), encoded by WP_007040371.1.
- H2O + Phosphatidylglycerophosphate (dihexadec-9-enoyl, n-C16:1) → Phosphatidylglycerol (dihexadec-9-enoyl, n-C16:1) + Phosphate in the periplasm. Phosphatidylglycerol phosphate phosphatase (periplasm, n-C16:1) (EC 3.1.3.27), encoded by WP_007040371.1.
- H2O + Phosphatidylglycerophosphate (dioctadecanoyl, n-C18:0) → Phosphatidylglycerol (dioctadecanoyl, n-C18:0) + Phosphate in the periplasm. Phosphatidylglycerol phosphate phosphatase (periplasm, n-C18:0) (EC 3.1.3.27), encoded by WP_007040371.1.
- H2O + Phosphatidylglycerophosphate (dioctadec-11-enoyl, n-C18:1) → Phosphatidylglycerol (dioctadec-11-enoyl, n-C18:1) + Phosphate in the periplasm. Phosphatidylglycerol phosphate phosphatase (periplasm, n-C18:1) (EC 3.1.3.27), encoded by WP_007040371.1.
- H2O + Phosphatidylethanolamine (didodecanoyl, n-C12:0) → 2-Acyl-sn-glycero-3-phosphoethanolamine (n-C12:0) + Dodecanoate (n-C12:0) + H+ in the periplasm. Phospholipase A1 (phosphatidylethanolamine, n-C12:0) (periplasm), encoded by WP_007041100.1.
- H2O + Phosphatidylethanolamine (ditetradecanoyl, n-C14:0) → 2-Acyl-sn-glycero-3-phosphoethanolamine (n-C14:0) + H+ + Tetradecanoate (n-C14:0) in the periplasm. Phospholipase A1 (phosphatidylethanolamine, n-C14:0) (periplasm), encoded by WP_007041100.1.
- H2O + Phosphatidylethanolamine (ditetradec-7-enoyl, n-C14:1) → 2-Acyl-sn-glycero-3-phosphoethanolamine (n-C14:1) + H+ + Tetradecenoate (n-C14:1) in the periplasm. Phospholipase A1 (phosphatidylethanolamine, n-C14:1) (periplasm), encoded by WP_007041100.1.
- H2O + Phosphatidylethanolamine (dihexadecanoyl, n-C16:0) → 2-Acyl-sn-glycero-3-phosphoethanolamine (n-C16:0) + H+ + Hexadecanoate (n-C16:0) in the periplasm. Phospholipase A1 (phosphatidylethanolamine, n-C16:0) (periplasm) (EC 3.1.1.32), encoded by WP_007041100.1.
- H2O + Phosphatidylethanolamine (dihexadec-9enoyl, n-C16:1) → 2-Acyl-sn-glycero-3-phosphoethanolamine (n-C16:1) + H+ + Hexadecenoate (n-C16:1) in the periplasm. Phospholipase A1 (phosphatidylethanolamine, n-C16:1) (periplasm), encoded by WP_007041100.1.
- H2O + Phosphatidylethanolamine (dioctadecanoyl, n-C18:0) → 2-Acyl-sn-glycero-3-phosphoethanolamine (n-C18:0) + H+ + Octadecanoate (n-C18:0) in the periplasm. Phospholipase A1 (phosphatidylethanolamine, n-C18:0) (periplasm) (EC 3.1.1.32), encoded by WP_007041100.1.
- H2O + Phosphatidylethanolamine (dioctadec-11-enoyl, n-C18:1) → 2-Acyl-sn-glycero-3-phosphoethanolamine (n-C18:1) + H+ + Octadecenoate (n-C18:1) in the periplasm. Phospholipase A1 (phosphatidylethanolamine, n-C18:1) (periplasm), encoded by WP_007041100.1.
- H2O + Phosphatidylethanolamine (didodecanoyl, n-C12:0) → 1-Acyl-sn-glycero-3-phosphoethanolamine (n-C12:0) + Dodecanoate (n-C12:0) + H+ in the periplasm. Phospholipase A2 (phosphatidylethanolamine, n-C12:0) (periplasm), encoded by WP_007041100.1.
- 1-Acyl-sn-glycero-3-phosphoethanolamine (n-C12:0) + H2O → Dodecanoate (n-C12:0) + Sn-Glycero-3-phosphoethanolamine + H+ in the periplasm. Lysophospholipase L1 (2-acylglycerophosphoethanolamine, n-C12:0) (periplasm), encoded by WP_007041240.1.
- H2O + Phosphatidylethanolamine (ditetradecanoyl, n-C14:0) → 1-Acyl-sn-glycero-3-phosphoethanolamine (n-C14:0) + H+ + Tetradecanoate (n-C14:0) in the periplasm. Phospholipase A2 (phosphatidylethanolamine, n-C14:0) (periplasm), encoded by WP_007041100.1.
- 1-Acyl-sn-glycero-3-phosphoethanolamine (n-C14:0) + H2O → Sn-Glycero-3-phosphoethanolamine + H+ + Tetradecanoate (n-C14:0) in the periplasm. Lysophospholipase L1 (2-acylglycerophosphoethanolamine, n-C14:0) (periplasm), encoded by WP_007041240.1.
- H2O + Phosphatidylethanolamine (ditetradec-7-enoyl, n-C14:1) → 1-Acyl-sn-glycero-3-phosphoethanolamine (n-C14:1) + H+ + Tetradecenoate (n-C14:1) in the periplasm. Phospholipase A2 (phosphatidylethanolamine, n-C14:1) (periplasm), encoded by WP_007041100.1.
- 1-Acyl-sn-glycero-3-phosphoethanolamine (n-C14:1) + H2O → Sn-Glycero-3-phosphoethanolamine + H+ + Tetradecenoate (n-C14:1) in the periplasm. Lysophospholipase L1 (2-acylglycerophosphoethanolamine, n-C14:1) (periplasm), encoded by WP_007041240.1.
- H2O + Phosphatidylethanolamine (dihexadecanoyl, n-C16:0) → 1-Acyl-sn-glycero-3-phosphoethanolamine (n-C16:0) + H+ + Hexadecanoate (n-C16:0) in the periplasm. Phospholipase A2 (phosphatidylethanolamine, n-C16:0) (periplasm), encoded by WP_007041100.1.
- 1-Acyl-sn-glycero-3-phosphoethanolamine (n-C16:0) + H2O → Sn-Glycero-3-phosphoethanolamine + H+ + Hexadecanoate (n-C16:0) in the periplasm. Lysophospholipase L1 (2-acylglycerophosphoethanolamine, n-C16:0) (periplasm), encoded by WP_007041240.1.
- H2O + Phosphatidylethanolamine (dihexadec-9enoyl, n-C16:1) → 1-Acyl-sn-glycero-3-phosphoethanolamine (n-C16:1) + H+ + Hexadecenoate (n-C16:1) in the periplasm. Phospholipase A2 (phosphatidylethanolamine, n-C16:1) (periplasm), encoded by WP_007041100.1.
- 1-Acyl-sn-glycero-3-phosphoethanolamine (n-C16:1) + H2O → Sn-Glycero-3-phosphoethanolamine + H+ + Hexadecenoate (n-C16:1) in the periplasm. Lysophospholipase L1 (2-acylglycerophosphoethanolamine, n-C16:1) (periplasm), encoded by WP_007041240.1.
- H2O + Phosphatidylethanolamine (dioctadecanoyl, n-C18:0) → 1-Acyl-sn-glycero-3-phosphoethanolamine (n-C18:0) + H+ + Octadecanoate (n-C18:0) in the periplasm. Phospholipase A2 (phosphatidylethanolamine, n-C18:0) (periplasm), encoded by WP_007041100.1.
- 1-Acyl-sn-glycero-3-phosphoethanolamine (n-C18:0) + H2O → Sn-Glycero-3-phosphoethanolamine + H+ + Octadecanoate (n-C18:0) in the periplasm. Lysophospholipase L1 (2-acylglycerophosphoethanolamine, n-C18:0) (periplasm), encoded by WP_007041240.1.
- H2O + Phosphatidylethanolamine (dioctadec-11-enoyl, n-C18:1) → 1-Acyl-sn-glycero-3-phosphoethanolamine (n-C18:1) + H+ + Octadecenoate (n-C18:1) in the periplasm. Phospholipase A2 (phosphatidylethanolamine, n-C18:1) (periplasm), encoded by WP_007041100.1.
- 1-Acyl-sn-glycero-3-phosphoethanolamine (n-C18:1) + H2O → Sn-Glycero-3-phosphoethanolamine + H+ + Octadecenoate (n-C18:1) in the periplasm. Lysophospholipase L1 (2-acylglycerophosphoethanolamine, n-C18:1) (periplasm), encoded by WP_007041240.1.

Subsystem: Glycerophospholipid metabolism